Pathway: Mismatch repair - Aquarana catesbeiana (American bullfrog)
KEGG pathway acat03430
Organism: Aquarana catesbeiana (American bullfrog) (Eukaryotes > Animals > Amphibians > Anura)
Derived from the reference map by orthology, which does not show that the pathway is active here.
Class: Genetic Information Processing > Replication and repair

Genes:
  POLD1 (141110714): DNA polymerase delta subunit 1 [K02327; EC 2.7.7.7]
  POLD2 (141133069): DNA polymerase delta subunit 2 [K02328]
  SSBP1 (141132880): single-strand DNA-binding protein [K03111]
  POLD3 (141126782): DNA polymerase delta subunit 3 [K03504]
  POLD4 (141101711): DNA polymerase delta subunit 4 [K03505]
  PCNA (141132988): proliferating cell nuclear antigen [K04802]
  RPA1 (141128956): replication factor A1 [K07466]
  MLH1 (141144671): DNA mismatch repair protein MLH1 [K08734]
  MSH2 (141140953): DNA mismatch repair protein MSH2 [K08735]
  MSH3 (141135499): DNA mismatch repair protein MSH3 [K08736]
  MSH6 (141140955): DNA mismatch repair protein MSH6 [K08737]
  MLH3 (141117728): DNA mismatch repair protein MLH3 [K08739]
  RPA3 (141144146): replication factor A3 [K10740]
  LIG1 (141110877): DNA ligase 1 [K10747; EC 6.5.1.1, 6.5.1.6, 6.5.1.7]
  RFC1 (141116446): replication factor C subunit 1 [K10754]
  RFC2 (141128011): replication factor C subunit 2/4 [K10755]
  RFC4 (141139805): replication factor C subunit 2/4 [K10755]
  RFC3 (141127124): replication factor C subunit 3/5 [K10756]
  RFC5 (141139488): replication factor C subunit 3/5 [K10756]
  PMS2 (141101724): DNA mismatch repair protein PMS2 [K10858]
